Organism: Saccharum spontaneum
Source: MapMan bin assignment (PLAZA 5.0)

Genes assigned to this bin (25):
Sspon.03G0015070-3C, Sspon.07G0007140-1A, Sspon.03G0015070-1A, Sspon.02G0022180-3C, Sspon.01G0036660-1P, Sspon.01G0001510-1A, Sspon.04G0010500-1P, Sspon.01G0001510-3C, Sspon.04G0010500-4P, Sspon.07G0007140-4D, Sspon.01G0001510-2B, Sspon.04G0010500-3P, Sspon.02G0022180-1A, Sspon.02G0022180-4D, Sspon.04G0010500-4D, Sspon.07G0007140-3C, Sspon.01G0001510-4D, Sspon.07G0007140-2B, Sspon.04G0010500-2P, Sspon.04G0010500-2B, Sspon.07G0000430-1A, Sspon.04G0010500-1A, Sspon.04G0010500-3C, Sspon.03G0015070-2B, Sspon.02G0022180-2B

MapMan bin: Protein modification > phosphorylation > TKL protein kinase superfamily > receptor-like protein kinase (RLCK-V)
Identifier: 18.4.1.35
Parent bin: Protein modification > phosphorylation > TKL protein kinase superfamily
